Cholesterol metabolism in Echinococcus granulosus

Class: Steroid metabolism. Proteins placed by automatic annotation (unreviewed entries).

Member: adrenodoxin-NADP(+) reductase (EC 1.18.1.6). Genes: EGR_04544 (W6UGA1)
  2 reduced [adrenodoxin] + NADP(+) + H(+) = 2 oxidized [adrenodoxin] + NADPH [RHEA:42312]
